Pathway: Thiamine metabolism - Paenibacillus taichungensis
KEGG pathway ptac00730
Organism: Paenibacillus taichungensis (Prokaryotes > Bacteria > Bacilli > Paenibacillus)
Derived from the reference map by orthology, which does not show that the pathway is active here.
Only part of this genome's gene assignments is listed here.
Class: Metabolism > Metabolism of cofactors and vitamins

Thiamine salvage pathway, HMP/HET => TMP (module M00899, complete in this genome):
1) 5-(2-Hydroxyethyl)-4-methylthiazole => 4-Methyl-5-(2-phosphooxyethyl)thiazole. ATP + 5-(2-Hydroxyethyl)-4-methylthiazole <=> ADP + 4-Methyl-5-(2-phosphooxyethyl)thiazole (R04448, EC 2.7.1.50). Catalysed by hydroxyethylthiazole kinase: thiM (ACJYJG_04875).
2) New starting compound: 4-Amino-5-hydroxymethyl-2-methylpyrimidine => 4-Amino-2-methyl-5-(phosphooxymethyl)pyrimidine. Reaction R03471.
3) 4-Amino-2-methyl-5-(phosphooxymethyl)pyrimidine => 4-Amino-5-hydroxymethyl-2-methylpyrimidine diphosphate. Reaction R04509.
4) 4-Amino-5-hydroxymethyl-2-methylpyrimidine diphosphate + 4-Methyl-5-(2-phosphooxyethyl)thiazole => Thiamin monophosphate. 4-Amino-5-hydroxymethyl-2-methylpyrimidine diphosphate + 4-Methyl-5-(2-phosphooxyethyl)thiazole <=> Diphosphate + Thiamin monophosphate (R03223, EC 2.5.1.3). Catalysed by thiamine-phosphate pyrophosphorylase: thiE (ACJYJG_04865).

Thiamine biosynthesis, prokaryotes, AIR (+ DXP/glycine) => TMP/TPP (module M00895, partly present):
1) Sulfur-carrier protein => Adenylyl-[sulfur-carrier protein]. Reaction R07459.
2) Adenylyl-[sulfur-carrier protein] => Thiocarboxy-[sulfur-carrier protein]. [Enzyme]-S-sulfanylcysteine + Adenylyl-[sulfur-carrier protein] + Reduced acceptor <=> AMP + Thiocarboxy-[sulfur-carrier protein] + [Enzyme]-cysteine + Acceptor (R07461, EC 2.8.1.4). Catalysed by tRNA uracil 4-sulfurtransferase: thiI (ACJYJG_22360).
3) New starting compound: Glycine => Iminoglycine. Glycine + Oxygen <=> Iminoglycine + Hydrogen peroxide (R07463, EC 1.4.3.19). Catalysed by glycine oxidase: thiO (ACJYJG_19245).
4) 1-Deoxy-D-xylulose 5-phosphate + Iminoglycine + Thiocarboxy-[sulfur-carrier protein] => 2-[(2R,5Z)-2-Carboxy-4-methylthiazol-5(2H)-ylidene]ethyl phosphate. Reaction R10247.
5) 2-[(2R,5Z)-2-Carboxy-4-methylthiazol-5(2H)-ylidene]ethyl phosphate <=> 2-(2-Carboxy-4-methylthiazol-5-yl)ethyl phosphate (R09977, EC 5.3.99.10). Catalysed by thiazole tautomerase (transcriptional regulator TenI): ACJYJG_19250.
6) New starting compound: Aminoimidazole ribotide => 4-Amino-2-methyl-5-(phosphooxymethyl)pyrimidine. Aminoimidazole ribotide + S-Adenosyl-L-methionine <=> 4-Amino-2-methyl-5-(phosphooxymethyl)pyrimidine + 5'-Deoxyadenosine + L-Methionine + Formate + CO (R03472, EC 4.1.99.17). Catalysed by phosphomethylpyrimidine synthase: thiC (ACJYJG_03805).
7) 4-Amino-2-methyl-5-(phosphooxymethyl)pyrimidine => 4-Amino-5-hydroxymethyl-2-methylpyrimidine diphosphate. Reaction R04509.
8) 4-Amino-5-hydroxymethyl-2-methylpyrimidine diphosphate + 2-(2-Carboxy-4-methylthiazol-5-yl)ethyl phosphate => Thiamin monophosphate. 4-Amino-5-hydroxymethyl-2-methylpyrimidine diphosphate + 2-(2-Carboxy-4-methylthiazol-5-yl)ethyl phosphate <=> Thiamin monophosphate + Diphosphate + CO2 (R10712, EC 2.5.1.3). Catalysed by thiamine-phosphate pyrophosphorylase: thiE.
9) Thiamin monophosphate => Thiamin diphosphate. Reaction R00617.

Modules complete in this genome:
- Thiamine salvage pathway, HMP/HET => TMP (M00899)
